L-threonine biosynthesis in Candidatus Paraburkholderia kirkii UZHbot1

Class: Amino-acid biosynthesis. Proteins placed by automatic annotation (unreviewed entries).

Sub-pathway: L-threonine from L-aspartate
Step 1 of 5: aspartate kinase (EC 2.7.2.4). Genes: BKIR_c6_3118 (G4MFR8)
  L-aspartate + ATP = 4-phospho-L-aspartate + ADP [RHEA:23776]
Step 2 of 5: aspartate-semialdehyde dehydrogenase (EC 1.2.1.11). Genes: asd (BKIR_c18_6035, G4M888)
  L-aspartate 4-semialdehyde + phosphate + NADP(+) = 4-phospho-L-aspartate + NADPH + H(+) [RHEA:24284]
Step 4 of 5: homoserine kinase (EC 2.7.1.39). Genes: thrB (BKIR_c91_2745, G4MJF3)
  L-homoserine + ATP = O-phospho-L-homoserine + ADP + H(+) [RHEA:13985]
Step 5 of 5: threonine synthase (EC 4.2.3.1). Genes: BKIR_c44_1559 (G4MDJ5)
  O-phospho-L-homoserine + H2O = L-threonine + phosphate [RHEA:10840]

Not placed at a step:
Other members. Genes: BKIR_c44_1558 (G4MDJ4)
